Autophagy - other - Dendronephthya gigantea (soft corals)
KEGG pathway dgt04136
Organism: Dendronephthya gigantea (soft corals) (Eukaryotes > Animals > other Eumetazoa > Cnidarians)
Genes are placed on KEGG's reference pathway by orthology. The organism may not use every step.
Class: Cellular Processes > Transport and catabolism

Interactions and regulation (reference wiring, genes placed by orthology)
- Key: -> activation, -| inhibition, => induced expression, =| repressed expression, --- binding, -+- dissociation, ..> indirect effect, -/- lost interaction, ... state change.
- 114519261 [RAPTOR] --- 114516375 [MTOR]
- 114516375 [MTOR] --- 114519539 [MLST8]
- the complex of 114519261 [RAPTOR] + 114516375 [MTOR] + 114519539 [MLST8] -| the complex of 114520632 [ULK2] + 114525958 [ATG13] + 114529125 [ATG101] (phosphorylation)
- the complex of 114519261 [RAPTOR] + 114516375 [MTOR] + 114519539 [MLST8] -> 114518249 [IGBP1]
- 114518249 [IGBP1] -> 114520874 [PPP2C]
- 114520874 [PPP2C] -| the complex of 114520632 [ULK2] + 114525958 [ATG13] + 114529125 [ATG101] (dephosphorylation)
- 114520632 [ULK2] -> 114525958 [ATG13]
- 114525958 [ATG13] --- 114529125 [ATG101]
- 114529311 [PIK3C3] -> 1-Phosphatidyl-D-myo-inositol (phosphorylation)
- 114536334 [ATG10L] -> 114536045 [ATG12]
- 114518883 [ATG5] --- 114536045 [ATG12]
- 114528205 [ATG16L1] --- the complex of 114536045 [ATG12] + 114518883 [ATG5]
- the complex of 114528205 [ATG16L1] + 114536045 [ATG12] + 114518883 [ATG5] -> 114516507 [GABARAP]/114518218 [GABARAP] (indirect effect)
- the complex of 114528205 [ATG16L1] + 114536045 [ATG12] + 114518883 [ATG5] -> 114523405 [ATG3]
- 114523405 [ATG3] -> 114516507 [GABARAP]/114518218 [GABARAP]
- 114527199 [ATG4]/114528134 [ATG4] -> 114516507 [GABARAP]/114518218 [GABARAP]
- 114527199 [ATG4]/114528134 [ATG4] -| the complex of 114516507 [GABARAP]/114518218 [GABARAP] + Phosphatidylethanolamine
- 114524568 [ATG7] -> 114536045 [ATG12]; 114516507 [GABARAP]/114518218 [GABARAP]

Genes
- 114519261: regulatory-associated protein of mTOR-like isoform X1 [K07204]
- 114516375: LOW QUALITY PROTEIN: serine/threonine-protein kinase mTOR-like [K07203; EC 2.7.11.1]
- 114519539: target of rapamycin complex subunit lst8-like [K08266]
- 114520632: serine/threonine-protein kinase ULK2-like [K08269; EC 2.7.11.1]
- 114525958: autophagy-related protein 13-like [K08331]
- 114529125: autophagy-related protein 101-like [K19730]
- 114518249: immunoglobulin-binding protein 1-like [K17606]
- 114520874: serine/threonine-protein phosphatase 2A catalytic subunit beta isoform [K04382; EC 3.1.3.16]
- 114536268: autophagy-related protein 9A-like [K17907]
- 114536304: autophagy-related protein 9A-like isoform X1 [K17907]
- 114532885: autophagy-related protein 2 homolog B-like [K17906]
- 114519374: WD repeat domain phosphoinositide-interacting protein 2-like [K17908]
- 114525674: beclin-1-like [K08334]
- 114541962: beclin-1-like [K08334]
- 114529311: phosphatidylinositol 3-kinase catalytic subunit type 3-like [K00914; EC 2.7.1.137]
- 114517966: LOW QUALITY PROTEIN: phosphoinositide 3-kinase regulatory subunit 4-like [K08333; EC 2.7.11.1]
- 114544279: LOW QUALITY PROTEIN: phosphoinositide 3-kinase regulatory subunit 4-like [K08333; EC 2.7.11.1]
- 114536045: ubiquitin-like protein ATG12 [K08336]
- 114518883: autophagy protein 5-like [K08339]
- 114528205: autophagy-related protein 16-1-like [K17890]
- 114524568: ubiquitin-like modifier-activating enzyme ATG7 [K08337]
- 114536334: ubiquitin-like-conjugating enzyme ATG10 [K17888]
- 114523405: ubiquitin-like-conjugating enzyme ATG3 isoform X1 [K08343]
- 114516507: autophagy-related protein 8-like [K08341]
- 114518218: gamma-aminobutyric acid receptor-associated protein [K08341]
- 114527199: cysteine protease ATG4D-like [K08342; EC 3.4.22.-]
- 114528134: cysteine protease ATG4B-like [K08342; EC 3.4.22.-]
